Polypeptide chain elongation in Chryseobacterium oranimense

Class: Protein biosynthesis. Proteins placed by automatic annotation (unreviewed entries).

Other members. Genes: efp (SAMN05421866_1226, A0A1M5LWZ6)
